MapMan bin: Protein translocation > plasmodesmata intercellular trafficking > regulatory protein (SIEL)
Species: Oryza sativa Japonica Group
Database: MapMan bin assignment (MapMan store resource 541)
Identifier: 23.6.1
Parent bin: Protein translocation > plasmodesmata intercellular trafficking

Genes assigned to this bin (1):
- LOC4332448 (protein SIEL)
